EMBL GEMs Vibrio tasmaniensis LGP32: Alternate Carbon Metabolism
Organism: Vibrio tasmaniensis LGP32
94 reactions and 83 genes.
The model file names no subsystems; reactions are grouped by the subsystem or pathway that their identifiers have in BiGG, VMH, KEGG or MetaCyc, so a group may be only a fragment of its pathway.

1. S-Propane-1,2-diol facilitated transport
   (S)-Propane-1,2-diol [extracellular space] <-> (S)-Propane-1,2-diol [cytosol]
   Genes: WP_012600122.1

2. Lacaldehyde reductase (S-propane-1,2-diol forming), EC 1.1.1.77
   H+ + L-Lactaldehyde + NADH <-> (S)-Propane-1,2-diol + NAD+  (cytosol)
   Genes: WP_012604237.1

3. 2hh24dd hydratase
   H2O + 2-Hydroxyhepta-2-4-dienedioate -> 2,4-Dihydroxyhept-2-enedioate  (cytosol)
   Genes: WP_012601038.1

4. 2,4-dihydroxyhept-2-ene-1,7-dioic acid aldolase, EC 4.1.2.52
   2,4-Dihydroxyhept-2-enedioate -> Pyruvate + Succinic semialdehyde  (cytosol)

5. Methylisocitrate lyase, EC 4.1.3.30
   Methylisocitrate <-> Pyruvate + Succinate  (cytosol)
   Genes: WP_012603817.1

6. 3-hydroxycinnamate hydroxylase, EC 1.14.13.127
   3-hydroxycinnamic acid + H+ + NADH + O2 -> 2,3-dihydroxicinnamic acid + H2O + NAD+  (cytosol)

7. 2,3-dihydroxycinnamate 1,2-dioxygenase, EC 1.13.11.16
   2,3-dihydroxicinnamic acid + O2 -> H+ + 2-hydroxy-6-ketononatrienedioate  (cytosol)

8. 2-hydroxy-6-ketononotrienedioate hydrolase, EC 3.7.1.14
   H2O + 2-hydroxy-6-ketononatrienedioate -> Fumarate + H+ + 2-Oxopent-4-enoate  (cytosol)

9. 2-oxopent-4-enoate hydratase, EC 4.2.1.80
   H2O + 2-Oxopent-4-enoate -> 4-Hydroxy-2-oxopentanoate  (cytosol)
   Genes: WP_012601038.1

10. 4-hydroxy-2-oxopentanoate aldolase, EC 4.1.3.39
   4-Hydroxy-2-oxopentanoate -> Acetaldehyde + Pyruvate  (cytosol)

11. Aldehyde dehydrogenase (acetaldehyde, NAD), EC 1.2.1.5
   Acetaldehyde + H2O + NAD+ -> Acetate + 2 H+ + NADH  (cytosol)
   Genes: WP_012600775.1 or WP_012601131.1

12. Aldehyde dehydrogenase (acetaldehyde, NADP), EC 1.2.1.5
   Acetaldehyde + H2O + NADP+ -> Acetate + 2 H+ + NADPH  (cytosol)
   Genes: WP_012601131.1

13. 5-dehydro-D-gluconate reductase, EC 1.1.1.69
   5-Dehydro-D-gluconate + H+ + NADPH <-> D-Gluconate + NADP+  (cytosol)
   Genes: WP_041473168.1

14. Gluconokinase, EC 2.7.1.12
   ATP + D-Gluconate -> 6-Phospho-D-gluconate + ADP + H+  (cytosol)
   Genes: WP_012600365.1

15. Arabinose-5-phosphate isomerase, EC 5.3.1.13
   D-Ribulose 5-phosphate <-> D-Arabinose 5-phosphate  (cytosol)
   Genes: WP_012603071.1 or WP_012604867.1

16. Alpha-amylase
   1,4-alpha-D-glucan -> Maltohexaose  (cytosol)
   Genes: WP_012604063.1

17. Amylomaltase (maltohexaose), EC 2.4.1.25
   Maltose + Maltohexaose -> D-Glucose + Maltoheptaose  (cytosol)
   Genes: WP_012600178.1

18. Maltodextrin glucosidase (maltoheptaose), EC 3.2.1.20
   H2O + Maltoheptaose -> D-Glucose + Maltohexaose  (cytosol)
   Genes: WP_012604767.1 or WP_041473026.1

19. Maltodextrin glucosidase (maltohexaose), EC 3.2.1.20
   H2O + Maltohexaose -> D-Glucose + Maltopentaose  (cytosol)
   Genes: WP_012604767.1 or WP_041473026.1

20. Amylomaltase (maltopentaose), EC 2.4.1.25
   Maltose + Maltopentaose -> D-Glucose + Maltohexaose  (cytosol)
   Genes: WP_012600178.1

21. Maltodextrin phosphorylase (maltohexaose), EC 2.4.1.1
   Maltohexaose + Phosphate <-> D-Glucose 1-phosphate + Maltopentaose  (cytosol)
   Genes: WP_009845842.1

22. Maltodextrin phosphorylase (maltopentaose), EC 2.4.1.1
   Maltopentaose + Phosphate <-> D-Glucose 1-phosphate + Maltotetraose  (cytosol)
   Genes: WP_009845842.1

23. Maltodextrin phosphorylase (maltoheptaose), EC 2.4.1.1
   Maltoheptaose + Phosphate <-> D-Glucose 1-phosphate + Maltohexaose  (cytosol)
   Genes: WP_009845842.1

24. Phosphoglucomutase, EC 5.4.2.5
   D-Glucose 1-phosphate <-> D-Glucose 6-phosphate  (cytosol)
   Genes: WP_009847325.1 or WP_009847570.1 or WP_012600135.1 or WP_041473106.1 or WP_041473107.1

25. Amylomaltase (maltotetraose), EC 2.4.1.25
   Maltose + Maltotetraose -> D-Glucose + Maltopentaose  (cytosol)
   Genes: WP_012600178.1

26. Maltodextrin glucosidase (maltopentaose), EC 3.2.1.74
   H2O + Maltopentaose -> D-Glucose + Maltotetraose  (cytosol)
   Genes: WP_012604767.1 or WP_041473026.1

27. Maltodextrin glucosidase (maltotetraose)
   H2O + Maltotetraose -> D-Glucose + Maltotriose  (cytosol)
   Genes: WP_012604767.1 or WP_041473026.1

28. Amylomaltase (maltotriose), EC 2.4.1.25
   Maltose + Maltotriose -> D-Glucose + Maltotetraose  (cytosol)
   Genes: WP_012600178.1

29. Maltodextrin glucosidase (maltotriose), EC 3.2.1.20
   H2O + Maltotriose -> D-Glucose + Maltose  (cytosol)
   Genes: WP_012604767.1 or WP_041473026.1

30. Alpha-amylase (periplasm)
   1,4-alpha-D-glucan -> Maltohexaose  (periplasm)
   Genes: WP_041472907.1

31. Arbutin 6-phosphate glucohydrolase, EC 3.2.1.86
   Arbutin 6-phosphate + H2O -> D-Glucose 6-phosphate + Hydroquinone  (cytosol)
   Genes: WP_012600105.1

32. N-acetylmuramate 6-phosphate hydrolase, EC 4.2.1.126
   N-acetylmuramate 6-phosphate + H2O -> N-Acetyl-D-glucosamine 6-phosphate + D-Lactate  (cytosol)
   Genes: WP_012603282.1

33. N-acetylglucosamine-6-phosphate deacetylase, EC 3.5.1.25
   N-Acetyl-D-glucosamine 6-phosphate + H2O -> Acetate + D-Glucosamine 6-phosphate  (cytosol)
   Genes: WP_012604541.1

34. Glucosamine-6-phosphate deaminase, EC 3.5.99.6
   D-Glucosamine 6-phosphate + H2O -> D-Fructose 6-phosphate + Ammonium  (cytosol)
   Genes: WP_012601215.1

35. D-fructose 6-phosphate phosphatase
   D-Fructose 6-phosphate + H2O -> D-Fructose + Phosphate  (cytosol)
   Genes: WP_012600126.1

36. Hexokinase (D-fructose:ATP), EC 2.7.1.4
   ATP + D-Fructose -> ADP + D-Fructose 6-phosphate + H+  (cytosol)

37. Mannose-6-phosphate isomerase, EC 5.3.1.8
   D-Mannose 6-phosphate <-> D-Fructose 6-phosphate  (cytosol)
   Genes: WP_012600529.1

38. Alcohol dehydrogenase (glycerol), EC 1.1.1.72
   D-Glyceraldehyde + H+ + NADH <-> Glycerol + NAD+  (cytosol)
   Genes: WP_012601124.1

39. Glycerol kinase, EC 2.7.1.30
   ATP + Glycerol -> ADP + Glycerol 3-phosphate + H+  (cytosol)
   Genes: WP_012600121.1

40. Glycerol-3-phosphate dehydrogenase (NADP), EC 1.1.1.94
   Glycerol 3-phosphate + NADP+ <-> Dihydroxyacetone phosphate + H+ + NADPH  (cytosol)
   Genes: WP_041472719.1

41. Alkaline phosphatase, EC 3.1.3.2
   Dihydroxyacetone phosphate + H2O -> Dihydroxyacetone + Phosphate  (cytosol)
   Genes: WP_012603496.1

42. Tagatose-bisphosphate aldolase, EC 4.1.2.40
   D-Tagatose 1,6-biphosphate <-> Dihydroxyacetone phosphate + Glyceraldehyde 3-phosphate  (cytosol)

43. Glycerol-3-phosphatase, EC 3.1.3.21
   Glycerol 3-phosphate + H2O -> Glycerol + Phosphate  (cytosol)
   Genes: WP_012600126.1

44. Aldehyde dehydrogenase (propanal, NADP)
   H2O + NADP+ + Propanal -> 2 H+ + NADPH + Propionate (n-C3:0)  (cytosol)
   Genes: WP_012601131.1

45. Acetate-CoA ligase (ADP-forming), EC 6.2.1.13
   ATP + CoA + Propionate (n-C3:0) -> ADP + Phosphate + Propanoyl-CoA  (cytosol)
   Genes: acs [WP_009844693_1]

46. 2-methylcitrate synthase, EC 2.3.3.5
   H2O + Oxaloacetate + Propanoyl-CoA -> 2-Methylcitrate + CoA + H+  (cytosol)
   Genes: WP_012603818.1

47. 2-methylcitrate dehydratase, EC 4.2.1.79
   2-Methylcitrate -> Cis-2-Methylaconitate + H2O  (cytosol)

48. 2-methylisocitrate dehydratase, EC 4.2.1.99
   Cis-2-Methylaconitate + H2O <-> Methylisocitrate  (cytosol)
   Genes: WP_012603819.1 or WP_029223086.1

49. Pyruvate synthase
   2-Oxobutanoate + CoA + Ferredoxin (oxidized form 4:2) <-> CO2 + H+ + Propanoyl-CoA + Ferredoxin (reduced form 4:2)  (cytosol)

50. Phosphate acetyltransferase, EC 2.3.1.8
   Phosphate + Propanoyl-CoA -> CoA + Propanoyl phosphate  (cytosol)
   Genes: pta [WP_009848632_1]

51. Propionate kinase, EC 2.7.2.15
   ADP + Propanoyl phosphate <-> ATP + Propionate (n-C3:0)  (cytosol)
   Genes: WP_009844798.1

52. Allantoate amidohydrolase, EC 3.5.3.9
   Allantoate + 2 H+ + 2 H2O -> CO2 + 2 Ammonium + (-)-Ureidoglycolate  (cytosol)

53. L-fucose isomerase, EC 5.3.1.3
   D Arabinose <-> D-Ribulose  (cytosol)
   Genes: WP_012604771.1

54. Arginine deiminase, EC 3.5.3.6
   L-Arginine + H2O -> L-Citrulline + Ammonium  (cytosol)
   Genes: arcA [WP_009844709_1]

55. L-ascorbate 6-phosphate lactonase, EC 3.1.1.-
   L-ascorbate-6-phosphate + H2O -> 3-keto-L-gulonate-6-phosphate + H+  (cytosol)

56. 3-keto-L-gulonate 6-phosphate decarboxylase, EC 4.1.1.85
   3-keto-L-gulonate-6-phosphate + H+ -> CO2 + L-Xylulose 5-phosphate  (cytosol)
   Genes: WP_041473023.1

57. L-xylulose 5-phosphate 3-epimerase, EC 5.1.3.22
   L-Xylulose 5-phosphate -> L-Ribulose 5-phosphate  (cytosol)
   Genes: WP_012600141.1 or WP_012600145.1

58. L-ribulose-phosphate 4-epimerase, EC 5.1.3.4
   L-Ribulose 5-phosphate <-> D-Xylulose 5-phosphate  (cytosol)
   Genes: WP_012600145.1

59. 6-phospho-beta-glucosidase
   H2O + 6pgg c -> D-Glucose 6-phosphate + D-Glucose  (cytosol)
   Genes: WP_012600105.1

60. 3,5-cyclic-nucleotide phosphodiesterase
   H2O + Cyclic diguanosine monophosphate -> H+ + 5-Phosphoguanylyl(3->5)guanosine  (cytosol)
   Genes: arcA [WP_004741534_1] or WP_009847532.1 or WP_012600382.1 or WP_012600686.1 or WP_012600921.1 or WP_012603789.1 or WP_012605039.1 or WP_041473040.1 or WP_041473084.1 or WP_041473195.1

61. 2,3-diaminopropionate amonnia lyase, EC 4.3.1.15
   2,3-diaminopropionate + H2O -> 2 Ammonium + Pyruvate  (cytosol)
   Genes: WP_012600060.1

62. Diacetylchitobiose-6-phosphate hydrolase
   Diacetylchitobiose-6-phosphate + H2O -> N-Acetyl-D-glucosamine + N-Acetyl-D-glucosamine 6-phosphate  (cytosol)

63. 2-dehydro-3-deoxygluconokinase, EC 2.7.1.45
   2-Dehydro-3-deoxy-D-gluconate + ATP -> 2-Dehydro-3-deoxy-D-gluconate 6-phosphate + ADP + H+  (cytosol)
   Genes: WP_012603737.1

64. D(-)-tartrate dehydratase, EC 4.2.1.81
   D-tartrate -> H2O + Oxaloacetate  (cytosol)
   Genes: WP_041472835.1

65. Fatty acid oxidation (Butanoyl-CoA )
   Butanoyl-CoA + FAD + H2O + NAD+ -> Acetoacetyl-CoA + FADH2 + H+ + NADH  (cytosol)
   Genes: WP_012602959.1 and WP_012604583.1

66. Fructose-1-phosphate kinase, EC 2.7.1.56
   ATP + D-Fructose 1-phosphate -> ADP + D-Fructose 1,6-bisphosphate + H+  (cytosol)
   Genes: WP_012600893.1

67. Glycerol-2-phosphate phosphatase, EC 3.1.3.19
   Glycerol 2-phosphate + H2O -> Glycerol + Phosphate  (cytosol)
   Genes: suhB [WP_009848284_1]

68. Aldose-1-epimerase, EC 5.1.3.3
   Beta D-Galactose -> D-Galactose  (periplasm)
   Genes: WP_012604071.1

69. Hydroxypyruvate reductase (NADH), EC 1.1.1.81
   H+ + Hydroxypyruvate + NADH -> (R)-Glycerate + NAD+  (cytosol)
   Genes: WP_012603154.1 or WP_041472984.1

70. Tartronate semialdehyde reductase, EC 1.1.1.60
   2-Hydroxy-3-oxopropanoate + H+ + NADH <-> (R)-Glycerate + NAD+  (cytosol)
   Genes: WP_012601274.1 or OCV30_RS06525 [WP_012603741_1]

71. Ketoinositol reductase
   Myo-Inositol + NADP+ <-> H+ + NADPH + 2-Inosose  (cytosol)
   Genes: WP_041473014.1

72. Lactaldehyde dehydrogenase, EC 1.2.1.22
   H2O + L-Lactaldehyde + NAD+ -> 2 H+ + L-Lactate + NADH  (cytosol)
   Genes: WP_012601131.1 or WP_012603522.1

73. 2-O-alpha-mannosyl-6-phosphate-D-glycerate hydrolase, EC 3.2.1.170
   H2O + 2(alpha-D-Mannosyl-6-phosphate)-D-glycerate -> (R)-Glycerate + D-Mannose 6-phosphate  (cytosol)
   Genes: WP_012600527.1

74. Mannose 6-phosphate phosphatase
   H2O + D-Mannose 6-phosphate -> D-Mannose + Phosphate  (cytosol)
   Genes: WP_012600126.1

75. Hexokinase (D-mannose:ATP), EC 2.7.1.7
   ATP + D-Mannose -> ADP + H+ + D-Mannose 6-phosphate  (cytosol)

76. Phosphomannomutase, EC 5.4.2.8
   D-Mannose 1-phosphate <-> D-Mannose 6-phosphate  (cytosol)
   Genes: WP_009847570.1 or WP_012600347.1 or WP_041473052.1

77. 2-Oxobutanoate formate lyase, EC 2.3.1.54
   2-Oxobutanoate + CoA -> Formate + Propanoyl-CoA  (cytosol)
   Genes: WP_009848415.1 or WP_012603590.1 or (WP_012603588.1 and WP_012603590.1) or (WP_009848415.1 and WP_012603588.1 and WP_012603590.1)

78. Phosphofructokinase, EC 2.7.1.56
   ATP + D-Tagatose 6-phosphate -> ADP + H+ + D-Tagatose 1,6-biphosphate  (cytosol)
   Genes: pfkA [WP_009848871_1] or WP_012600893.1

79. Phosphoglycolate phosphatase, EC 3.1.3.18
   2-Phosphoglycolate + H2O -> Glycolate + Phosphate  (cytosol)
   Genes: WP_012604940.1 or WP_086017875.1

80. Phosphopentomutase, EC 5.4.2, 5.4.2.2, 5.4.2.7
   Alpha-D-Ribose 1-phosphate <-> Alpha-D-Ribose 5-phosphate  (cytosol)
   Genes: WP_009847570.1 or WP_041472894.1 or WP_041473052.1

81. Ribose 5-phosphate phosphatase
   H2O + Alpha-D-Ribose 5-phosphate -> Phosphate + D-Ribose  (cytosol)
   Genes: WP_012600126.1

82. Ribokinase, EC 2.7.1.15
   ATP + D-Ribose -> ADP + H+ + Alpha-D-Ribose 5-phosphate  (cytosol)
   Genes: WP_012600806.1

83. Phosphopentomutase 2 (deoxyribose), EC 5.4.2.7
   2-Deoxy-D-ribose 1-phosphate <-> 2-Deoxy-D-ribose 5-phosphate  (cytosol)
   Genes: WP_041472894.1

84. Deoxyribose-phosphate aldolase, EC 4.1.2.4
   2-Deoxy-D-ribose 5-phosphate -> Acetaldehyde + Glyceraldehyde 3-phosphate  (cytosol)
   Genes: WP_012604691.1

85. Sucrose hydrolyzing enzyme, EC 3.2.1.48
   H2O + Sucrose -> D-Fructose + D-Glucose  (cytosol)
   Genes: WP_041473026.1

86. Taurine dioxygenase, EC 1.14.11.17
   2-Oxoglutarate + O2 + Taurine -> Aminoacetaldehyde + CO2 + H+ + Sulfite + Succinate  (cytosol)
   Genes: WP_012604151.1

87. Trehalose-6-phosphate hydrolase, EC 3.2.1.93
   H2O + Alpha,alpha'-Trehalose 6-phosphate -> D-Glucose 6-phosphate + D-Glucose  (cytosol)
   Genes: WP_041472882.1 or WP_041473026.1

88. UDP-N-acetyl-D-galactosamine pyrophosphohydrolase (periplasm), EC 3.6.1.45
   H2O + UDP-N-acetyl-D-galactosamine -> N-Acetyl-D-galactosamine 1-phosphate + 2 H+ + UMP  (periplasm)
   Genes: ushA [WP_041472750_1]

89. UDP-N-acetyl-D-glucosamine pyrophosphohydrolase (periplasm), EC 3.6.1.45
   H2O + UDP-N-acetyl-D-glucosamine -> N-Acetyl-D-glucosamine 1-phosphate + 2 H+ + UMP  (periplasm)
   Genes: ushA [WP_041472750_1]

90. UDPglucose 4-epimerase, EC 5.1.3.2
   UDPglucose <-> UDPgalactose  (cytosol)
   Genes: WP_012600641.1 or WP_012604554.1

91. UDPgalactose pyrophosphohydrolase, EC 3.6.1.45
   H2O + UDPgalactose -> Alpha-D-Galactose 1-phosphate + 2 H+ + UMP  (periplasm)
   Genes: ushA [WP_041472750_1]

92. UDPglucose pyrophosphohydrolase, EC 3.6.1.9
   H2O + UDPglucose -> D-Glucose 1-phosphate + 2 H+ + UMP  (periplasm)
   Genes: ushA [WP_041472750_1]

93. UDP-D-glucuronate pyrophosphohydrolase (periplasm)
   H2O + UDP-D-glucuronate -> D-Glucuronate 1-phosphate + 2 H+ + UMP  (periplasm)
   Genes: ushA [WP_041472750_1]

94. L-xylulokinase, EC 2.7.1.53
   ATP + L-Xylulose -> ADP + H+ + L-Xylulose 5-phosphate  (cytosol)
   Genes: WP_012600143.1